Organism: Polynucleobacter tropicus. Proteins placed by automatic annotation (unreviewed entries).

Sub-pathway: 2-hydroxy-3-oxobutyl phosphate from D-ribulose 5-phosphate
Step 1 of 1: 3,4-dihydroxy-2-butanone-4-phosphate synthase (EC 4.1.99.12). Genes: ribB (DCO17_01365, A0A6M9PZ15)
  D-ribulose 5-phosphate = (2S)-2-hydroxy-3-oxobutyl phosphate + formate + H(+) [RHEA:18457]

Sub-pathway: 5-amino-6-(D-ribitylamino)uracil from GTP
Step 2 of 4: diaminohydroxyphosphoribosylaminopyrimidine deaminase (EC 3.5.4.26); 5-amino-6-(5-phosphoribosylamino)uracil reductase (EC 1.1.1.193). Genes: ribD (DCO17_01385, A0A6M9PT50)
  2,5-diamino-6-hydroxy-4-(5-phosphoribosylamino)-pyrimidine + H2O + H(+) = 5-amino-6-(5-phospho-D-ribosylamino)uracil + NH4(+) [RHEA:21868]
  5-amino-6-(5-phospho-D-ribitylamino)uracil + NADP(+) = 5-amino-6-(5-phospho-D-ribosylamino)uracil + NADPH + H(+) [RHEA:17845]

Sub-pathway: riboflavin from 2-hydroxy-3-oxobutyl phosphate and 5-amino-6-(D-ribitylamino)uracil
Step 1 of 2: 6,7-dimethyl-8-ribityllumazine synthase (EC 2.5.1.78). Genes: ribH (DCO17_01360, A0A6M9PNR3)
  (2S)-2-hydroxy-3-oxobutyl phosphate + 5-amino-6-(D-ribitylamino)uracil = 6,7-dimethyl-8-(1-D-ribityl)lumazine + phosphate + 2 H2O + H(+) [RHEA:26152]

Pathway: riboflavin biosynthesis (cofactor biosynthesis) in Polynucleobacter tropicus.
